L-proline biosynthesis in Corallincola holothuriorum

Class: Amino-acid biosynthesis. Proteins placed by automatic annotation (unreviewed entries).

Sub-pathway: L-glutamate 5-semialdehyde from L-glutamate
Step 1 of 2: glutamate 5-kinase (EC 2.7.2.11). Genes: proB (DU002_15365, A0A368N5F9), proB (DU002_12215, A0A368NF60)
  L-glutamate + ATP = L-glutamyl 5-phosphate + ADP [RHEA:14877]
Step 2 of 2: glutamate-5-semialdehyde dehydrogenase (EC 1.2.1.41). Genes: proA (DU002_15360, A0A368N7D5), proA (DU002_12210, A0A368NFC0)
  L-glutamate 5-semialdehyde + phosphate + NADP(+) = L-glutamyl 5-phosphate + NADPH + H(+) [RHEA:19541]

Sub-pathway: L-proline from L-glutamate 5-semialdehyde
Step 1 of 1: pyrroline-5-carboxylate reductase (EC 1.5.1.2). Genes: proC (DU002_14395, A0A368N8Q1)
  L-proline + NAD(+) = (S)-1-pyrroline-5-carboxylate + NADH + 2 H(+) [RHEA:14105]
  L-proline + NADP(+) = (S)-1-pyrroline-5-carboxylate + NADPH + 2 H(+) [RHEA:14109]
